Sensing of DNA Double Strand Breaks

Organism: Drosophila melanogaster
Source: Reactome R-DME-5693548

Inferred computationally, by protein orthology, from the curated human pathway; names of forms and residue numbers follow that pathway's proteins.

Part of: DNA Double Strand Break Response

PMID: 15790808, 12556884, 12034743, 17923702, 20965415, 12427531, 16141325

Steps in order:

Reaction 1: NBN binds KPNA2
Reaction: Pen + nbs -> NBN:KPNA2
Compartment: cytosol
Where:
  NBN:KPNA2 = complex of Pen, nbs
PMID: 16188882
Next: step 2

Reaction 2: KPNA2 translocates NBN to the nucleus
Reaction: NBN:KPNA2 [cytosol] -> nbs [nucleoplasm] + Pen [nucleoplasm]
PMID: 16188882
Next: step 4

Reaction 3: Formation of RAD50:MRE11 complex
Reaction: RAD50 + mre11 -> RAD50:MRE11A
Compartment: nucleoplasm
Where:
  RAD50:MRE11A = complex of RAD50, mre11
PMID: 9651580, 8756642
Next: step 4

Reaction 4: Association of RAD50:MRE11A complex with NBN (NBS1) via MRE11A interaction
Reaction: RAD50:MRE11A + nbs -> MRN
Compartment: nucleoplasm
Where:
  MRN = complex of nbs, RAD50, mre11
PMID: 9705271
Next: step 5

Reaction 5: MRN complex binds DNA double strand breaks
Reaction: DNA double-strand break ends + MRN -> DNA DSBs:MRN
Compartment: nucleoplasm
Where:
  DNA DSBs:MRN = complex of DNA double-strand break ends, MRN
PMID: 15790808, 15458641, 15369670
Next: step 6
Leads on, in another pathway, to: HDR through MMEJ (alt-NHEJ)

Reaction 6: MRN complex bound to DNA ends recruits ATM
Reaction: ATM dimer:KAT5 + DNA DSBs:MRN -> DNA DSBs:MRN:ATM dimer:KAT5
Compartment: nucleoplasm
Where:
  ATM dimer:KAT5 = complex of dimeric ATM kinase, KAT5 (Tip60)
  dimeric ATM kinase = complex of 2 tefu
  DNA DSBs:MRN:ATM dimer:KAT5 = complex of dimeric ATM kinase, DNA DSBs:MRN, KAT5 (Tip60)
PMID: 15790808, 17694070, 16141325
Next: step 7

Reaction 7: KAT5 acetylates ATM at DNA DSBs
Reaction: DNA DSBs:MRN:ATM dimer:KAT5 + 2 Ac-CoA -> 2 CoA + DNA DSBs:MRN:Ac-K3016-ATM dimer:KAT5
Compartment: nucleoplasm
Enzyme or catalyst: DNA DSBs:MRN:ATM dimer:KAT5, acetyltransferase activity (active unit: KAT5 (Tip60)) (EC 2.3.1)
Where:
  Ac-CoA = acetyl-CoA(4-)
  CoA = coenzyme A(4-)
  DNA DSBs:MRN:Ac-K3016-ATM dimer:KAT5 = complex of DNA DSBs:MRN, KAT5 (Tip60), Ac-K3016-ATM dimer
  Ac-K3016-ATM dimer = complex of 2 Ac-K3016-ATM (tefu)
  Ac-K3016-ATM (tefu): with N6-acetyl-L-lysine at 3016
PMID: 17923702, 19783983, 18438399, 16141325
Next: step 8

Reaction 8: MRN activates ATM
Reaction: DNA DSBs:MRN:Ac-K3016-ATM dimer:KAT5 + 2 ATP -> 2 ADP + phospho-tefu + DNA DSBs:MRN:p-S1981,Ac-K3016-ATM:KAT5
Compartment: nucleoplasm
Enzyme or catalyst: DNA DSBs:MRN:Ac-K3016-ATM dimer:KAT5, protein serine/threonine kinase activity (active unit: Ac-K3016-ATM dimer) (EC 2.7.11.-)
Where:
  phospho-tefu: with O-phospho-L-serine at 1981, N6-acetyl-L-lysine at 3016
  DNA DSBs:MRN:p-S1981,Ac-K3016-ATM:KAT5 = complex of DNA DSBs:MRN, KAT5 (Tip60), phospho-tefu
PMID: 15790808, 12556884, 15064416, 14532133, 25240135, 17923702, 16858402, 11454856, 15510216
Leads on, in another pathway, to: ATM phosphorylates ZNF420 (in TP53 Regulates Transcription of Genes Involved in Cytochrome C Release); Activated ATM phosphorylates ABL1 (in Recruitment and ATM-mediated phosphorylation of repair and signaling proteins at DNA double strand breaks); Recruitment and ATM-mediated phosphorylation of repair and signaling proteins at DNA double strand breaks; ATM phosphorylates TP53 at S15 (in DNA Damage/Telomere Stress Induced Senescence); ATM phosphorylates NBN (in Recruitment and ATM-mediated phosphorylation of repair and signaling proteins at DNA double strand breaks); ATM phosphorylates PIDD1 (in TP53 Regulates Transcription of Caspase Activators and Caspases); ATM phosphorylates DYRK2 (in Regulation of TP53 Activity through Phosphorylation)

Members (6): Pen, Tip60, mre11, nbs, rad50, tefu